Protoporphyrin-IX biosynthesis in Iodidimonas nitroreducens

Class: Porphyrin-containing compound metabolism. Proteins placed by automatic annotation (unreviewed entries).

Sub-pathway: 5-aminolevulinate from glycine
Step 1 of 1: 5-aminolevulinate synthase (EC 2.3.1.37). Genes: JCM17846_18860 (A0A5A7N8W6), hemA (JCM17846_30560, A0A5A7NCD0)
  succinyl-CoA + glycine + H(+) = 5-aminolevulinate + CO2 + CoA [RHEA:12921]

Sub-pathway: coproporphyrinogen-III from 5-aminolevulinate
Step 1 of 4: porphobilinogen synthase (EC 4.2.1.24). Genes: JCM17846_21940 (A0A5A7N846), JCM17846_21930 (A0A5A7N854)
  2 5-aminolevulinate = porphobilinogen + 2 H2O + H(+) [RHEA:24064]
Step 2 of 4: hydroxymethylbilane synthase (EC 2.5.1.61). Genes: hemC (JCM17846_00580, A0A5A7N5T0)
  4 porphobilinogen + H2O = hydroxymethylbilane + 4 NH4(+) [RHEA:13185]
Step 4 of 4: uroporphyrinogen decarboxylase (EC 4.1.1.37). Genes: hemE (JCM17846_01390, A0A5A7N356)
  uroporphyrinogen III + 4 H(+) = coproporphyrinogen III + 4 CO2 [RHEA:19865]

Sub-pathway: protoporphyrinogen-IX from coproporphyrinogen-III (O2 route)
Step 1 of 1: coproporphyrinogen oxidase (EC 1.3.3.3). Genes: hemF (JCM17846_20150, A0A5A7N7M5)
  coproporphyrinogen III + O2 + 2 H(+) = protoporphyrinogen IX + 2 CO2 + 2 H2O [RHEA:18257]

Sub-pathway: protoporphyrin-IX from protoporphyrinogen-IX
Step 1 of 1. Genes: JCM17846_01380 (A0A5A7N610)
  protoporphyrinogen IX + 3 A = protoporphyrin IX + 3 AH2 [RHEA:62000]
